A KEGG organism pathway
Organism: Finegoldia magna (Prokaryotes > Bacteria > other Bacillota > Finegoldia)
Derived from the reference map by orthology, which does not show that the pathway is active here.

Reactions
  di-trans,poly-cis-Undecaprenyl diphosphate => di-trans,poly-cis-Undecaprenyl phosphate. di-trans,poly-cis-Undecaprenyl diphosphate + H2O <=> di-trans,poly-cis-Undecaprenyl phosphate + Orthophosphate (R05627, EC 3.6.1.27). Catalysed by undecaprenyl-diphosphatase: FMG_0567.
  UDP-2-acetamido-4-dehydro-2,6-dideoxyglucose => UDP-AATGal. UDP-2-acetamido-4-dehydro-2,6-dideoxyglucose + L-Glutamate <=> UDP-AATGal + 2-Oxoglutarate (R12906, EC 2.6.1.-). Catalysed by UDP-4-amino-4,6-dideoxy-N-acetyl-beta-L-altrosamine / UDP-2-acetamido-4-dehydro-2,6-dideoxyglucose transaminase: FMG_0580.
  UDP-D-glucose + 1,2-Diacyl-sn-glycerol => alpha-Glc-DAG. UDP-D-glucose + 1,2-Diacyl-sn-glycerol <=> UDP + alpha-Glc-DAG (R12902, EC 2.4.1.337). Catalysed by 1,2-diacylglycerol 3-alpha-glucosyltransferase: FMG_0876.

Other genes on the map
  FMG_1145: putative transcriptional regulator [K01005; EC 2.7.8.-]

Name of this pathway: Teichoic acid biosynthesis - Finegoldia magna
KEGG pathway fma00552
Class: Metabolism > Glycan biosynthesis and metabolism
